A KEGG organism pathway
Organism: Borrelia tanukii (Prokaryotes > Bacteria > Spirochaetota > Borreliella)
Projected from a reference pathway through KEGG orthologs, so not all of it need apply to this organism.
Only part of this genome's gene assignments is listed here.

## Reaction sequence 1 (genes listed for only part of it)
(1) beta-D-Glucose 6-phosphate => D-Glucono-1,5-lactone 6-phosphate. beta-D-Glucose 6-phosphate + NADP+ <=> D-Glucono-1,5-lactone 6-phosphate + NADPH + H+ (R02736, EC 1.1.1.363, 1.1.1.49). Catalysed by glucose-6-phosphate 1-dehydrogenase: zwf (QIA26_03720). Alternatively: beta-D-Glucose 6-phosphate + NAD+ <=> D-Glucono-1,5-lactone 6-phosphate + NADH + H+ (R10907, EC 1.1.1.363). Catalysed by glucose-6-phosphate 1-dehydrogenase: zwf.
(2) D-Glucono-1,5-lactone 6-phosphate => 6-Phospho-D-gluconate. Reaction R02035.
(3) 6-Phospho-D-gluconate => D-Ribulose 5-phosphate. 6-Phospho-D-gluconate + NADP+ <=> D-Ribulose 5-phosphate + CO2 + NADPH + H+ (R01528, EC 1.1.1.44). Catalysed by 6-phosphogluconate dehydrogenase: gnd (QIA26_03305). Alternatively: 6-Phospho-D-gluconate + NAD+ <=> D-Ribulose 5-phosphate + CO2 + NADH + H+ (R10221, EC 1.1.1.343). Catalysed by 6-phosphogluconate dehydrogenase: gnd.

## Reaction sequence 2 (genes listed for only part of it)
(1) D-Ribulose 5-phosphate + Formaldehyde <=> D-arabino-Hex-3-ulose 6-phosphate. Reaction R05338.
(2) D-arabino-Hex-3-ulose 6-phosphate <=> D-Fructose 6-phosphate. Reaction R05339.
(3) D-Fructose 6-phosphate => D-Fructose 1,6-bisphosphate. ATP + D-Fructose 6-phosphate <=> ADP + D-Fructose 1,6-bisphosphate (R00756, EC 2.7.1.11). Catalysed by 6-phosphofructokinase 1: QIA26_04180.
(4) D-Fructose 1,6-bisphosphate <=> D-Glyceraldehyde 3-phosphate. D-Fructose 1,6-bisphosphate <=> Glycerone phosphate + D-Glyceraldehyde 3-phosphate (R01068, EC 4.1.2.13). Catalysed by fructose-bisphosphate aldolase, class II: fbaA (QIA26_02720).

## Further reactions
  D-Ribulose 5-phosphate <=> D-Ribose 5-phosphate. D-Ribose 5-phosphate <=> D-Ribulose 5-phosphate (R01056, EC 5.3.1.6). Catalysed by ribose 5-phosphate isomerase A: rpiA (QIA26_03825).

Name of this pathway: Pentose phosphate pathway - Borrelia tanukii
KEGG pathway batn00030
Class: Metabolism > Carbohydrate metabolism
